Organism: Glycine max
Source: MapMan bin assignment (MapMan store resource 533)

Genes assigned to this bin (3):
- glyma.20g038200
- LOC100527530 (RecF/RecN/SMC N terminal domain-containing protein)
- LOC100794161 (UV radiation resistance-associated gene protein)

MapMan bin: Protein homeostasis > autophagy > nucleation complexes > complex-II component VPS38/UVRAG
Identifier: 19.3.2.6
Parent bin: Protein homeostasis > autophagy > nucleation complexes
